EMBL GEMs Hyphomonas polymorpha PS728: Aromatic Compounds Degradation, B Ketoadipate pathway
Organism: Hyphomonas polymorpha PS728
10 reactions and 4 genes.
The model file names no subsystems; reactions are grouped by the subsystem or pathway that their identifiers have in BiGG, VMH, KEGG or MetaCyc, so a group may be only a fragment of its pathway.

1. Coniferyl alcohol dehydrogenase (COALCDH)
   NAD+ + Coniferol => H+ + NADH + Coniferyl aldehyde  (cytosol)

2. Coniferyl aldehyde dehydrogenase (COALDDH), EC 1.2.1.68
   H2O + NAD+ + Coniferyl aldehyde => 2 H+ + NADH + Ferulate  (cytosol)
   Genes: WP_035598291.1

3. Feruloyl coenzyme A synthetase  AMP forming (FERULCOAS), EC 6.2.1.34
   ATP + CoA + Ferulate => AMP + Diphosphate + Feruloyl-CoA  (cytosol)
   Genes: WP_035598717.1

4. Enoyl coa hydratasealdolase (FCOAHA), EC 4.1.2.41
   H2O + Feruloyl-CoA => Acetyl-CoA + Vanillin  (cytosol)

5. VanillinNAD oxidoreductase (VNDH), EC 1.2.1.67
   H2O + NAD+ + Vanillin => 2 H+ + NADH + Vanillate  (cytosol)

6. Vanillateoxygen oxidoreductase  demethylating (VNTDM), EC 1.14.13.82
   H+ + NADH + O2 + Vanillate => Formaldehyde + H2O + NAD+ + 3,4-Dihydroxybenzoate  (cytosol)

7. Protocatechuate 3 4 dioxygenase (PCADYOX), EC 1.13.11.3
   O2 + 3,4-Dihydroxybenzoate => 2 H+ + Cis,cis-Butadiene-1,2,4-tricarboxylate  (cytosol)

8. MUCCY kt (MUCCY_kt), EC 5.5.1.2
   H+ + Cis,cis-Butadiene-1,2,4-tricarboxylate => 4-Carboxymuconolactone  (cytosol)

9. 3-oxoadipate enol-lactone hydrolase (OXOAEL), EC 3.1.1.24
   H2O + 5-Oxo-4,5-dihydrofuran-2-acetate => H+ + 3-Oxoadipate  (cytosol)
   Genes: WP_035601377.1 or WP_051612198.1

10. 3-oxoadipate CoA-transferase (3OADPCOAT), EC 2.8.3.6
   Succinyl-CoA + 3-Oxoadipate => 3-Oxoadipyl-CoA + Succinate  (cytosol)

Genes: WP_035598291.1, WP_035598717.1, WP_035601377.1, WP_051612198.1